# Zfp566
Organism: Rattus norvegicus (translated from human by orthology)
Evidence: text mining, prediction, high-throughput screens or automatic expansion of pathway diagrams; not curated as such by hand
Identifier: A0A8I6G6C2

Text-mined or predicted regulation:
- Transcription factors without a cited paper, each regulates transcription of Zfp566: A0A8I5ZMQ8, Ets1 [PAZAR, DoRothEA confidence D]; A6JMJ5, Mbd1, Nr1h3, Nrif1 [ReMap, DoRothEA confidence D]; Irf2 [HOCOMOCO, ReMap, DoRothEA confidence C]; Tfap2a [ENCODE-proximal]; Tfap2c [ENCODE-proximal, PAZAR, DoRothEA confidence D]